Alternate Carbon Metabolism in Prochlorococcus marinus subsp marinus str CCMP1375 CCMP1375 SS120
Subsystem of EMBL GEMs Prochlorococcus marinus subsp marinus str CCMP1375 CCMP1375 SS120, a genome-scale metabolic model of Prochlorococcus marinus subsp marinus str CCMP1375 CCMP1375 SS120. It holds 29 reactions and 24 genes.
The model file names no subsystems; reactions are grouped by the subsystem or pathway that their identifiers have in BiGG, VMH, KEGG or MetaCyc, so a group may be only a fragment of its pathway.

- N-acetylmuramate 6-phosphate + H2O → N-Acetyl-D-glucosamine 6-phosphate + D-Lactate in the cytosol. N-acetylmuramate 6-phosphate hydrolase (EC 4.2.1.126), encoded by NP_875333.1.
- N-Acetyl-D-glucosamine 6-phosphate + H2O → Acetate + D-Glucosamine 6-phosphate in the cytosol. N-acetylglucosamine-6-phosphate deacetylase (EC 3.5.1.25), encoded by NP_874586.1.
- Adenosine + H2O → Adenine + D-Ribose in the cytosol. Adenosine hydrolase (EC 3.2.2.8), no gene assigned.
- ATP + D-Ribose → ADP + H+ + Alpha-D-Ribose 5-phosphate in the cytosol. Ribokinase (EC 2.7.1.15), encoded by NP_874898.1.
- Alpha-D-Ribose 1-phosphate ⇌ Alpha-D-Ribose 5-phosphate in the cytosol. Phosphopentomutase (EC 5.4.2, 5.4.2.2, 5.4.2.7), encoded by NP_874484.1 or NP_874665.1.
- Acetaldehyde + H2O + NAD+ → Acetate + 2 H+ + NADH in the cytosol. Aldehyde dehydrogenase (acetaldehyde, NAD) (EC 1.2.1.5), encoded by NP_874768.1.
- Allantoate + 2 H+ + 2 H2O → CO2 + 2 Ammonium + (-)-Ureidoglycolate in the cytosol. Allantoate amidohydrolase (EC 3.5.3.9), no gene assigned.
- D Arabinose ⇌ D-Ribulose in the cytosol. L-fucose isomerase (EC 5.3.1.3), encoded by NP_876196.1.
- H2O + Sucrose 6-phosphate → D-Fructose + D-Glucose 6-phosphate in the cytosol. Beta-fructofuranosidase (EC 3.2.1.26), no gene assigned.
- ATP + D-Fructose → ADP + D-Fructose 6-phosphate + H+ in the cytosol. Hexokinase (D-fructose:ATP) (EC 2.7.1.4), encoded by NP_875549.1 or NP_876179.1.
- D-Mannose 6-phosphate ⇌ D-Fructose 6-phosphate in the cytosol. Mannose-6-phosphate isomerase (EC 5.3.1.8), encoded by NP_875685.1.
- D-Glucose 1-phosphate ⇌ D-Glucose 6-phosphate in the cytosol. Phosphoglucomutase (EC 5.4.2.5), encoded by NP_874665.1 or NP_875375.1.
- ATP + D-Fructose 1-phosphate → ADP + D-Fructose 1,6-bisphosphate + H+ in the cytosol. Fructose-1-phosphate kinase (EC 2.7.1.56), encoded by NP_875549.1.
- Alpha-D-Galactose 1-phosphate + H2O → D-Galactose + Phosphate in the periplasm. D-galactose 1-phosphatase (EC 3.1.3.94), encoded by NP_875234.1.
- Glycerol + NAD+ → Dihydroxyacetone + H+ + NADH in the cytosol. Glycerol dehydrogenase (EC 1.1.1.6), encoded by NP_875500.1.
- H+ + Hydroxypyruvate + NADH → (R)-Glycerate + NAD+ in the cytosol. Hydroxypyruvate reductase (NADH) (EC 1.1.1.81), encoded by NP_875827.1.
- 2-Hydroxy-3-oxopropanoate + H+ + NADH ⇌ (R)-Glycerate + NAD+ in the cytosol. Tartronate semialdehyde reductase (EC 1.1.1.60), encoded by NP_875621.1.
- Myo-Inositol + NADP+ ⇌ H+ + NADPH + 2-Inosose in the cytosol. Ketoinositol reductase, encoded by NP_875249.1.
- H+ + L-Lactaldehyde + NADH ⇌ (S)-Propane-1,2-diol + NAD+ in the cytosol. Lacaldehyde reductase (S-propane-1,2-diol forming) (EC 1.1.1.77), encoded by NP_874768.1.
- 2-Phosphoglycolate + H2O → Glycolate + Phosphate in the cytosol. Phosphoglycolate phosphatase (EC 3.1.3.18), encoded by NP_874744.1.
- D-Mannose 1-phosphate ⇌ D-Mannose 6-phosphate in the cytosol. Phosphomannomutase (EC 5.4.2.8), encoded by NP_874704.1.
- UDPglucose ⇌ UDPgalactose in the cytosol. UDPglucose 4-epimerase (EC 5.1.3.2), encoded by NP_875265.1 or NP_875472.1 or NP_875705.1 or NP_875714.1.
- Maltose + Maltotriose → D-Glucose + Maltotetraose in the cytosol. Amylomaltase (maltotriose) (EC 2.4.1.25), encoded by NP_875508.1.
- Maltose + Maltotetraose → D-Glucose + Maltopentaose in the cytosol. Amylomaltase (maltotetraose) (EC 2.4.1.25), encoded by NP_875508.1.
- Maltose + Maltopentaose → D-Glucose + Maltohexaose in the cytosol. Amylomaltase (maltopentaose) (EC 2.4.1.25), encoded by NP_875508.1.
- Maltose + Maltohexaose → D-Glucose + Maltoheptaose in the cytosol. Amylomaltase (maltohexaose) (EC 2.4.1.25), encoded by NP_875508.1.
- Maltopentaose → Maltotriosyltrehalose in the cytosol. Maltooligosyltrehalose synthase (maltopentaose), no gene assigned.
- H2O + Maltotriosyltrehalose → Maltotriose + Trehalose in the cytosol. Maltooligosyltrehalose trehalohydrolase (maltotriosyltrehalose), no gene assigned.
- Trehalose ⇌ Maltose in the cytosol. Maltose trehalose isomerase (EC 5.4.99.16), encoded by NP_875120.1.